Organism: Pontibacter lucknowensis. Proteins placed by automatic annotation (unreviewed entries).

Sub-pathway: (R)-pantoate from 3-methyl-2-oxobutanoate
Step 1 of 2: 3-methyl-2-oxobutanoate hydroxymethyltransferase (EC 2.1.2.11). Genes: panB (SAMN05421545_0282, A0A1N6TEI7)
  (6R)-5,10-methylene-5,6,7,8-tetrahydrofolate + 3-methyl-2-oxobutanoate + H2O = 2-dehydropantoate + (6S)-5,6,7,8-tetrahydrofolate [RHEA:11824]

Sub-pathway: beta-alanine from L-aspartate
Step 1 of 1: aspartate 1-decarboxylase (EC 4.1.1.11). Genes: panD (SAMN05421545_0943, A0A1N6ULH2)
  L-aspartate + H(+) = beta-alanine + CO2 [RHEA:19497]

Sub-pathway: (R)-pantothenate from (R)-pantoate and beta-alanine
Step 1 of 1: pantoate--beta-alanine ligase (AMP-forming) (EC 6.3.2.1). Genes: panC (SAMN05421545_0944, A0A1N6UL31)
  (R)-pantoate + beta-alanine + ATP = (R)-pantothenate + AMP + diphosphate + H(+) [RHEA:10912]

Pathway: (R)-pantothenate biosynthesis (cofactor biosynthesis) in Pontibacter lucknowensis.
